Valine, leucine, and isoleucine metabolism in Corynebacterium xerosis NBRC 16721
Subsystem of EMBL GEMs Corynebacterium xerosis NBRC 16721, a genome-scale metabolic model of Corynebacterium xerosis NBRC 16721. It holds 14 reactions and 12 genes.
The model file names no subsystems; reactions are grouped by the subsystem or pathway that their identifiers have in BiGG, VMH, KEGG or MetaCyc, so a group may be only a fragment of its pathway.

- H+ + 2 Pyruvate => (S)-2-Acetolactate + CO2 in the cytosol. Acetolactate synthase (EC 2.2.1.6), encoded by CX1_RS05555 [WP_046650518_1] and ilvN [WP_046650525_1].
- (R)-2,3-Dihydroxy-3-methylbutanoate => 3-Methyl-2-oxobutanoate + H2O in the cytosol. Dihydroxy-acid dehydratase (2,3-dihydroxy-3-methylbutanoate) (EC 4.2.1.9), encoded by ilvD [WP_060925371_1].
- 3-Methyl-2-oxobutanoate + Acetyl-CoA + H2O => 3-Carboxy-3-hydroxy-4-methylpentanoate + CoA + H+ in the cytosol. 2-isopropylmalate synthase (EC 2.3.3.13), encoded by leuA [WP_046650071_1].
- 2-Isopropylmaleate + H2O <=> 3-Carboxy-3-hydroxy-4-methylpentanoate in the cytosol. 2-isopropylmalate hydratase (EC 4.2.1.33), encoded by leuD [WP_046649451_1] and leuC [WP_046649466_1].
- 2-Oxoglutarate + L-Valine <=> 3-Methyl-2-oxobutanoate + L-Glutamate in the cytosol. Valine transaminase (EC 2.6.1.6), encoded by CX1_RS02095 [WP_046649411_1].
- 2-Oxoglutarate + L-Isoleucine <=> (S)-3-Methyl-2-oxopentanoate + L-Glutamate in the cytosol. Isoleucine transaminase (EC 2.6.1.42), encoded by CX1_RS02095 [WP_046649411_1].
- 2-Oxoglutarate + L-Leucine <=> 4-Methyl-2-oxopentanoate + L-Glutamate in the cytosol. Leucine transaminase (EC 2.6.1.67), encoded by CX1_RS02095 [WP_046649411_1].
- 3-Carboxy-2-hydroxy-4-methylpentanoate + NAD+ => 3-Carboxy-4-methyl-2-oxopentanoate + H+ + NADH in the cytosol. 3-isopropylmalate dehydrogenase (EC 1.1.1.85), encoded by WP_046649460.1 or CX1_RS07300 [WP_046651412_1].
- 3-Carboxy-4-methyl-2-oxopentanoate + H+ => 4-Methyl-2-oxopentanoate + CO2 in the cytosol. 2-Oxo-4-methyl-3-carboxypentanoate decarboxylation (EC 1.1.1.85), spontaneous (no gene).
- 3-Carboxy-2-hydroxy-4-methylpentanoate <=> 2-Isopropylmaleate + H2O in the cytosol. 3-isopropylmalate dehydratase (EC 4.2.1.33), encoded by leuD [WP_046649451_1] and leuC [WP_046649466_1].
- L-Threonine => 2-Oxobutanoate + Ammonium in the cytosol. L-threonine deaminase (EC 4.3.1.19), encoded by ilvA [WP_046651530_1] or CX1_RS11000 [WP_060925677_1].
- 2-Oxobutanoate + H+ + Pyruvate => (S)-2-Aceto-2-hydroxybutanoate + CO2 in the cytosol. 2-aceto-2-hydroxybutanoate synthase (EC 2.2.1.6), no gene assigned.
- (S)-2-Aceto-2-hydroxybutanoate + H+ + NADPH <=> (R)-2,3-Dihydroxy-3-methylpentanoate + NADP+ in the cytosol. Ketol-acid reductoisomerase (2-Acetolactate) (EC 1.1.1.86), encoded by ilvC [WP_046650519_1].
- (R)-2,3-Dihydroxy-3-methylpentanoate => (S)-3-Methyl-2-oxopentanoate + H2O in the cytosol. Dihydroxy-acid dehydratase (2,3-dihydroxy-3-methylpentanoate) (EC 4.2.1.9), encoded by ilvD [WP_060925371_1].

Genes: CX1_RS05555, ilvN, ilvD, CX1_RS02095, WP_046649460.1, CX1_RS07300, leuD, leuC, leuA, ilvC, ilvA, CX1_RS11000